Glycine, serine and threonine metabolism in Bacteroides zhangwenhongii
Subsystem of 2650157.13 (emmamglass/ProbioticsAndWomensHealth), a genome-scale metabolic model of Bacteroides zhangwenhongii. It holds 24 reactions and 28 genes.
The model file names no subsystems; reactions are grouped by the subsystem or pathway that their identifiers have in BiGG, VMH, KEGG or MetaCyc, so a group may be only a fragment of its pathway.
Identifiers like bfd:NCTC4823_03395 are KEGG genes, often of other species, which seem to stand in for this genome's matching genes.

1. R09800, EC 3.5.4.44
   Ectoine + H2O <=> (2S)-2-acetamido-4-aminobutanoate  (cytosol)
   Genes: bfd:NCTC4823_03395 or htq:FRZ44_08400

2. D-Glycerate Dehydrogenase, EC 1.1.1.26, 1.1.1.29, 1.1.1.81
   Glycerate + NAD <=> Hydroxypyruvate + NADH + H+  (cytosol)
   Genes: bcac:CGC64_11390

3. Serine--Glyoxylate Aminotransferase, EC 2.6.1.45
   Glyoxalate + L-Serine <=> Glycine + Hydroxypyruvate  (cytosol)
   Genes: psyn:E9099_01435

4. Glycine-Cleavage Complex (Lipoylprotein), Mitochondrial, EC 1.4.4.2
   Lipoylprotein + Glycine + H+ <=> S-Aminomethyldihydrolipoylprotein + CO2  (cytosol)
   Genes: bcac:CGC64_11670

5. S-Aminomethyldihydrolipoylprotein:(6S)-Tetrahydrofolate Aminomethyltransferase (Ammonia-Forming), EC 2.1.2.10
   Tetrahydrofolate + S-Aminomethyldihydrolipoylprotein <=> Dihydrolipolprotein + NH3 + 5-10-Methylenetetrahydrofolate  (cytosol)
   Genes: bcae:A4V03_04360

6. 5,10-Methylenetetrahydrofolate:glycine hydroxymethyltransferase, EC 2.1.2.1
   L-Serine + Tetrahydrofolate <=> H2O + Glycine + 5-10-Methylenetetrahydrofolate  (cytosol)
   Genes: bcac:CGC64_12700

7. Acetyl-Coa:Glycine C-Acetyltransferase, EC 2.3.1.29
   Acetyl-CoA + Glycine <=> L-2-Amino-acetoacetate + CoA  (cytosol)
   Genes: bcae:A4V03_11060

8. L-Threonine:NAD+ oxidoreductase, EC 1.1.1.103
   NAD + L-Threonine <=> NADH + H+ + L-2-Amino-acetoacetate  (cytosol)
   Genes: spib:G8759_17270

9. Glycine Transaminase, EC 2.6.1.4, 2.6.1.44
   L-Glutamate + Glyoxalate <=> 2-Oxoglutarate + Glycine  (cytosol)
   Genes: psyn:E9099_01435

10. 3Php Transaminase, EC 2.6.1.52
   2-Oxoglutarate + phosphoserine <=> 3-Phosphonooxypyruvate + L-Glutamate  (cytosol)
   Genes: bcac:CGC64_11635

11. L-2,4-diaminobutyrate:2-oxoglutarate 4-aminotransferase, EC 2.6.1.-, 2.6.1.76
   L-Glutamate + L-Aspartate4-semialdehyde <=> L-2,4-Diaminobutyrate + 2-Oxoglutarate  (cytosol)
   Genes: cfu:CFU_2187

12. Phosphoglycerate Dehydrogenase, EC 1.1.1.95
   NAD + 3-Phosphoglycerate <=> NADH + H+ + 3-Phosphonooxypyruvate  (cytosol)
   Genes: bth:BT_1152

13. dihydrolipoylprotein:NAD+ oxidoreductase, EC 1.8.1.4
   NAD + Dihydrolipolprotein <=> NADH + H+ + Lipoylprotein  (cytosol)
   Genes: boa:Bovatus_00154 or bxy:BXY_23280

14. Serine--Pyruvate Aminotransferase, EC 2.6.1.51
   Pyruvate + L-Serine <=> L-Alanine + Hydroxypyruvate  (cytosol)
   Genes: psyn:E9099_01435

15. O-Phospho-L-homoserine phospho-lyase (adding water), EC 4.2.3.1, 4.2.99.2
   O-Phospho-L-homoserine + H2O => L-Threonine + Phosphate  (cytosol)
   Genes: bxy:BXY_09930

16. Creatine amidinohydrolase, EC 3.5.3.3
   Creatine + H2O => Urea + Sarcosine  (cytosol)
   Genes: cfn:CFAL_02435

17. L-O-Phosphoserine phosphohydrolase, EC 3.1.3.3
   phosphoserine + H2O => Phosphate + L-Serine  (cytosol)
   Genes: bxy:BXY_05450

18. Tryptophan Synthase, EC 4.2.1.20
   L-Serine + Indoleglycerol phosphate <=> H2O + L-Tryptophan + Glyceraldehyde3-phosphate  (cytosol)
   Genes: bcac:CGC64_14410 or bcac:CGC64_09250 or boa:Bovatus_01216

19. L-Serine Ammonia-Lyase, EC 4.2.1.13, 4.3.1.17, 4.3.1.19
   L-Serine => NH3 + Pyruvate  (cytosol)
   Genes: btho:Btheta7330_03318

20. Cdp-Diacylglycerol:L-Serine 3-Phosphatidyltransferase, EC 2.7.8.8
   L-Serine + CDP-diacylglycerol <=> ps_BS + CMP + H+  (cytosol)
   Genes: sand:H3309_10545 or bcac:CGC64_00300

21. Homoserine Dehydrogenase, EC 1.1.1.3
   L-Homoserine + NAD <=> L-Aspartate4-semialdehyde + NADH + H+  (cytosol)
   Genes: boa:Bovatus_02380

22. Homoserine Dehydrogenase, EC 1.1.1.3
   NADP + L-Homoserine <=> NADPH + H+ + L-Aspartate4-semialdehyde  (cytosol)
   Genes: boa:Bovatus_02380

23. Aspartate-Semialdehyde Dehydrogenase, EC 1.2.1.11
   NADPH + H+ + 4-Phospho-L-aspartate <=> NADP + Phosphate + L-Aspartate4-semialdehyde  (cytosol)
   Genes: kci:CKCE_0405 or bth:BT_3636

24. Aspartate Kinase, EC 2.7.2.4
   ATP + L-Aspartate <=> 4-Phospho-L-aspartate + ADP  (cytosol)
   Genes: boa:Bovatus_02380 or bcac:CGC64_15120 or boa:Bovatus_02631

Genes: bfd:NCTC4823_03395, htq:FRZ44_08400, bcac:CGC64_11390, bcac:CGC64_14410, bcac:CGC64_09250, boa:Bovatus_01216, bcac:CGC64_11670, bcae:A4V03_04360, bcae:A4V03_11060, boa:Bovatus_00154, bxy:BXY_23280, bxy:BXY_09930, btho:Btheta7330_03318, cfn:CFAL_02435, bxy:BXY_05450, bcac:CGC64_12700, boa:Bovatus_02380, bcac:CGC64_15120, boa:Bovatus_02631, sand:H3309_10545, bcac:CGC64_00300, bcac:CGC64_11635, psyn:E9099_01435, cfu:CFU_2187, kci:CKCE_0405, bth:BT_3636, bth:BT_1152, spib:G8759_17270